Organism: Lactuca sativa
Source: LettuceCyc enzyme list, placed on PMN pathways by enzyme name (computationally predicted pathway/genome database)

Reaction steps:
1. glycerol [out] => glycerol [in] (location: inner membrane (sensu Gram-negative Bacteria))
   no enzyme is linked to this step in the database
2. glycerol + ATP => H+ + sn-glycerol 3-phosphate + ADP (EC 2.7.1.30)
   enzyme: glycerol kinase, encoded by LSAT_1_V5_GN_5_8920, LSAT_1_V5_GN_1_31380, LSAT_1_V5_GN_8_93820, LSAT_1_V5_GN_8_93800
3. an electron-transfer quinone + sn-glycerol 3-phosphate [in] => an electron-transfer quinol + glycerone phosphate [in] (EC 1.1.5.3; location: inner membrane (sensu Gram-negative Bacteria))
   no enzyme is linked to this step in the database

Genes (4): LSAT_1_V5_GN_5_8920, LSAT_1_V5_GN_1_31380, LSAT_1_V5_GN_8_93820, LSAT_1_V5_GN_8_93800

The pathway described above is: glycerol degradation I

Identifier: PWY-4261
Pathway class: Glycerol Degradation
Linked pathways: glycerone phosphate -> gluconeogenesis I -> Glycolysis
Evidence in the reference record: experimental

Summary (from the reference record of this pathway):
In higher plants, the primary seed storage reserve is triacylglycerol. During seed germination, triacylglycerol is broken down to fatty acids and glycerol. Fatty acids are converted to sucrose via glyoxylate cycle to support seedling growth. Radio tracer experiments have also demonstrated that glycerol can be converted to sucrose as well. The contribution of carbon stored as glycerol is relatively small, being estimated of 5% of the total carbon. Two possible routes of glycerol catabolism have been proposed. In the first pathway, glycerol is phosphorylated to glycerol-3-phosphate by glycerol kinase, and then converted to dihydroxyacetone phosphate by glycerol-3-phosphate dehydrogenase. In the second pathway, glycerol is coverted to dihydroxyacetone by NAD-dependent glycerol dehydrogenase, and then phosphorylated to dihydroxyacetone phosphate by dihydroxyacetone kinase. The assertion of the first pathway, not the second pathway, in plants is supported by the following evidence: glycerol kinase and glycerol-3-phosphate dehydrogenase activities are detected in germinating seeds, whereas NAD-dependent glycerol dehydrogenase activity is not; the highest expression of the glycerol kinase and the FAD-dependent glycerol-3-phosphate dehydrogenase genes are detected during seed germination; the glycerol kinase mutant, gli1, of Arabidopsis is disrupted in glycerol catabolism and accumulates glycerol. It is worth noting that, in addition to the mitochondrial FAD-dependent glycerol-3-phosphate dehydrogenase, plants also have cytosolic and plastidial NAD-dependent glycerol-3-phosphate dehydrogenase that can convert glycerol-3-phosphate to dihydroxyacetone phosphate. But the NAD-dependent glycerol-3-phosphate dehydrogenase is unlikely to be involved in glycerol degradation since the equilibrium constant favors the synthesis of glycerol-3-phosphate. The product of glycerol degradation, dihydroxyacetone phosphate, can be converted to sugars via gluconeogenesis.
